Protoporphyrin-IX biosynthesis in Glycocaulis alkaliphilus

Class: Porphyrin-containing compound metabolism. Proteins placed by automatic annotation (unreviewed entries).

Sub-pathway: 5-aminolevulinate from glycine
Step 1 of 1: 5-aminolevulinate synthase (EC 2.3.1.37). Genes: X907_1671 (A0A3T0EA86)
  succinyl-CoA + glycine + H(+) = 5-aminolevulinate + CO2 + CoA [RHEA:12921]

Sub-pathway: coproporphyrinogen-III from 5-aminolevulinate
Step 1 of 4: porphobilinogen synthase (EC 4.2.1.24). Genes: X907_1677 (A0A3T0EB54)
  2 5-aminolevulinate = porphobilinogen + 2 H2O + H(+) [RHEA:24064]
Step 2 of 4: hydroxymethylbilane synthase (EC 2.5.1.61). Genes: hemC (X907_2883, A0A3T0EDL3)
  4 porphobilinogen + H2O = hydroxymethylbilane + 4 NH4(+) [RHEA:13185]
Step 4 of 4: uroporphyrinogen decarboxylase (EC 4.1.1.37). Genes: hemE (X907_0070, A0A3T0E5R7)
  uroporphyrinogen III + 4 H(+) = coproporphyrinogen III + 4 CO2 [RHEA:19865]

Sub-pathway: protoporphyrinogen-IX from coproporphyrinogen-III (O2 route)
Step 1 of 1: coproporphyrinogen oxidase (EC 1.3.3.3). Genes: hemF (X907_0413, A0A3T0E6F6)
  coproporphyrinogen III + O2 + 2 H(+) = protoporphyrinogen IX + 2 CO2 + 2 H2O [RHEA:18257]

Sub-pathway: protoporphyrin-IX from protoporphyrinogen-IX
Step 1 of 1. Genes: X907_0072 (A0A3T0E5N7), X907_2593 (A0A3T0ECU0)
  protoporphyrinogen IX + 3 A = protoporphyrin IX + 3 AH2 [RHEA:62000]
